# Valine, leucine and isoleucine degradation - Periplaneta americana (American cockroach)
KEGG pathway pame00280
Organism: Periplaneta americana (American cockroach) (Eukaryotes > Animals > Insects > other Insecta)
Projected from a reference pathway through KEGG orthologs, so not all of it need apply to this organism.
Class: Metabolism > Amino acid metabolism

## Leucine degradation, leucine => acetoacetate + acetyl-CoA (module M00036, complete in this genome)
Step 1: L-Leucine <=> 4-Methyl-2-oxopentanoate. L-Leucine + 2-Oxoglutarate <=> 4-Methyl-2-oxopentanoate + L-Glutamate (R01090, EC 2.6.1.42). Catalysed by branched-chain amino acid aminotransferase: Bcat (138697812).
Step 2: 4-Methyl-2-oxopentanoate + Enzyme N6-(lipoyl)lysine => [Dihydrolipoyllysine-residue (2-methylpropanoyl)transferase] S-(3-methylbutanoyl)dihydrolipoyllysine. 4-Methyl-2-oxopentanoate + Thiamin diphosphate <=> 3-Methyl-1-hydroxybutyl-ThPP + CO2 (R07601, EC 1.2.4.4). Catalysed by 2-oxoisovalerate dehydrogenase E1 component subunit alpha: BckdhA (138713902); 2-oxoisovalerate dehydrogenase E1 component subunit beta: BckdhB (138706522). Then: 3-Methyl-1-hydroxybutyl-ThPP + Enzyme N6-(lipoyl)lysine <=> [Dihydrolipoyllysine-residue (2-methylpropanoyl)transferase] S-(3-methylbutanoyl)dihydrolipoyllysine + Thiamin diphosphate (R07602, EC 1.2.4.4). Catalysed by 2-oxoisovalerate dehydrogenase E1 component subunit alpha: BckdhA; 2-oxoisovalerate dehydrogenase E1 component subunit beta: BckdhB.
Step 3: [Dihydrolipoyllysine-residue (2-methylpropanoyl)transferase] S-(3-methylbutanoyl)dihydrolipoyllysine => 3-Methylbutanoyl-CoA + Enzyme N6-(dihydrolipoyl)lysine. 3-Methylbutanoyl-CoA + Enzyme N6-(dihydrolipoyl)lysine <=> CoA + [Dihydrolipoyllysine-residue (2-methylpropanoyl)transferase] S-(3-methylbutanoyl)dihydrolipoyllysine (R04097, EC 2.3.1.168). Catalysed by 2-oxoisovalerate dehydrogenase E2 component (dihydrolipoyl transacylase): Dbct (138707794).
Step 4: Enzyme N6-(dihydrolipoyl)lysine => Enzyme N6-(lipoyl)lysine. Enzyme N6-(dihydrolipoyl)lysine + NAD+ <=> Enzyme N6-(lipoyl)lysine + NADH + H+ (R07618, EC 1.8.1.4). Catalysed by dihydrolipoyl dehydrogenase: 138715253.
Step 5: From the product of step 3: 3-Methylbutanoyl-CoA => 3-Methylcrotonyl-CoA. 3-Methylbutanoyl-CoA + FAD <=> 3-Methylcrotonyl-CoA + FADH2 (R04095, EC 1.3.8.4, 1.3.8.7). Catalysed by acyl-CoA dehydrogenase: 138713160, 138713161, 138713163, 138713165, 138713166; isovaleryl-CoA dehydrogenase: 138716367, 138716368, 138716369.
Step 6: 3-Methylcrotonyl-CoA => 3-Methylglutaconyl-CoA. ATP + 3-Methylcrotonyl-CoA + HCO3- <=> ADP + Orthophosphate + 3-Methylglutaconyl-CoA (R04138, EC 6.4.1.4). Catalysed by 3-methylcrotonyl-CoA carboxylase alpha subunit: Mccc1 (138691062); 3-methylcrotonyl-CoA carboxylase beta subunit: Mccc2 (138706295).
Step 7: 3-Methylglutaconyl-CoA <=> (S)-3-Hydroxy-3-methylglutaryl-CoA. (S)-3-Hydroxy-3-methylglutaryl-CoA <=> 3-Methylglutaconyl-CoA + H2O (R02085, EC 4.2.1.18). Catalysed by methylglutaconyl-CoA hydratase: 138702130.
Step 8: (S)-3-Hydroxy-3-methylglutaryl-CoA => Acetoacetate. (S)-3-Hydroxy-3-methylglutaryl-CoA <=> Acetyl-CoA + Acetoacetate (R01360, EC 4.1.3.4). Catalysed by hydroxymethylglutaryl-CoA lyase: Hmgcl (138696933).

## Further reactions
- Propanoyl-CoA => (S)-Methylmalonyl-CoA. ATP + Propanoyl-CoA + HCO3- <=> ADP + Orthophosphate + (S)-Methylmalonyl-CoA (R01859, EC 6.4.1.3). Catalysed by propionyl-CoA carboxylase alpha subunit: 138706656; propionyl-CoA carboxylase beta subunit: 138706604.
- 3-Methyl-2-oxobutanoic acid + Thiamin diphosphate => 2-Methyl-1-hydroxypropyl-ThPP. 3-Methyl-2-oxobutanoic acid + Thiamin diphosphate <=> 2-Methyl-1-hydroxypropyl-ThPP + CO2 (R07599, EC 1.2.4.4). Catalysed by 2-oxoisovalerate dehydrogenase E1 component subunit alpha: BckdhA; 2-oxoisovalerate dehydrogenase E1 component subunit beta: BckdhB.
- 2-Methyl-1-hydroxypropyl-ThPP + Enzyme N6-(lipoyl)lysine <=> [Dihydrolipoyllysine-residue (2-methylpropanoyl)transferase] S-(2-methylpropanoyl)dihydrolipoyllysine + Thiamin diphosphate (R07600, EC 1.2.4.4). Catalysed by 2-oxoisovalerate dehydrogenase E1 component subunit alpha: BckdhA; 2-oxoisovalerate dehydrogenase E1 component subunit beta: BckdhB.
- (S)-3-Methyl-2-oxopentanoic acid + Thiamin diphosphate => 2-Methyl-1-hydroxybutyl-ThPP. (S)-3-Methyl-2-oxopentanoic acid + Thiamin diphosphate <=> 2-Methyl-1-hydroxybutyl-ThPP + CO2 (R07603, EC 1.2.4.4). Catalysed by 2-oxoisovalerate dehydrogenase E1 component subunit alpha: BckdhA; 2-oxoisovalerate dehydrogenase E1 component subunit beta: BckdhB.
- Enzyme N6-(lipoyl)lysine + 2-Methyl-1-hydroxybutyl-ThPP => [Dihydrolipoyllysine-residue (2-methylpropanoyl)transferase] S-(2-methylbutanoyl)dihydrolipoyllysine + Thiamin diphosphate. 2-Methyl-1-hydroxybutyl-ThPP + Enzyme N6-(lipoyl)lysine <=> [Dihydrolipoyllysine-residue (2-methylpropanoyl)transferase] S-(2-methylbutanoyl)dihydrolipoyllysine + Thiamin diphosphate (R07604, EC 1.2.4.4). Catalysed by 2-oxoisovalerate dehydrogenase E1 component subunit alpha: BckdhA; 2-oxoisovalerate dehydrogenase E1 component subunit beta: BckdhB.
- [Dihydrolipoyllysine-residue (2-methylpropanoyl)transferase] S-(2-methylbutanoyl)dihydrolipoyllysine => (S)-2-Methylbutanoyl-CoA + Enzyme N6-(dihydrolipoyl)lysine. (S)-2-Methylbutanoyl-CoA + Enzyme N6-(dihydrolipoyl)lysine <=> CoA + [Dihydrolipoyllysine-residue (2-methylpropanoyl)transferase] S-(2-methylbutanoyl)dihydrolipoyllysine (R03174, EC 2.3.1.168). Catalysed by 2-oxoisovalerate dehydrogenase E2 component (dihydrolipoyl transacylase): Dbct.
- (S)-2-Methylbutanoyl-CoA => 2-Methylbut-2-enoyl-CoA. (S)-2-Methylbutanoyl-CoA + Acceptor <=> 2-Methylbut-2-enoyl-CoA + Reduced acceptor (R03172, EC 1.3.8.1, 1.3.8.5, 1.3.8.7). Catalysed by butyryl-CoA dehydrogenase: Arc42 (138700908), 138715216; acyl-CoA dehydrogenase: 138713160, 138713161, 138713163, 138713165, 138713166; short-chain 2-methylacyl-CoA dehydrogenase: 138696608, 138696609.
- 2-Methylbut-2-enoyl-CoA => (2S,3S)-3-Hydroxy-2-methylbutanoyl-CoA. (2S,3S)-3-Hydroxy-2-methylbutanoyl-CoA <=> 2-Methylbut-2-enoyl-CoA + H2O (R04204, EC 4.2.1.17). Catalysed by enoyl-CoA hydratase: 138701724, 138701725, 138705961, 138705962; enoyl-CoA hydratase / long-chain 3-hydroxyacyl-CoA dehydrogenase: Mtpalpha (138694398).
- (2S,3S)-3-Hydroxy-2-methylbutanoyl-CoA <=> 2-Methylacetoacetyl-CoA. (2S,3S)-3-Hydroxy-2-methylbutanoyl-CoA + NAD+ <=> 2-Methylacetoacetyl-CoA + NADH + H+ (R04203, EC 1.1.1.178, 1.1.1.35). Catalysed by 3-hydroxyacyl-CoA dehydrogenase: 138700270; 3-hydroxyacyl-CoA dehydrogenase / 3-hydroxy-2-methylbutyryl-CoA dehydrogenase: 138703042, 138707581.
- 2-Methylacetoacetyl-CoA => Propanoyl-CoA + Acetyl-CoA. Propanoyl-CoA + Acetyl-CoA <=> CoA + 2-Methylacetoacetyl-CoA (R00927, EC 2.3.1.16). Catalysed by acetyl-CoA acyltransferase 2: yip2 (138699774); acetyl-CoA acyltransferase: Mtpbeta (138696834).
- Acetyl-CoA <=> Acetoacetyl-CoA. 2 Acetyl-CoA <=> CoA + Acetoacetyl-CoA (R00238, EC 2.3.1.16, 2.3.1.9). Catalysed by acetyl-CoA C-acetyltransferase: Acat1 (138698602), Acat2 (138708894); acetyl-CoA acyltransferase 2: yip2; acetyl-CoA acyltransferase: Mtpbeta.
- Acetyl-CoA + Acetoacetyl-CoA => (S)-3-Hydroxy-3-methylglutaryl-CoA. (S)-3-Hydroxy-3-methylglutaryl-CoA + CoA <=> Acetyl-CoA + H2O + Acetoacetyl-CoA (R01978, EC 2.3.3.10). Catalysed by hydroxymethylglutaryl-CoA synthase: 138696169, 138707544.
- [Dihydrolipoyllysine-residue (2-methylpropanoyl)transferase] S-(2-methylpropanoyl)dihydrolipoyllysine => 2-Methylpropanoyl-CoA + Enzyme N6-(dihydrolipoyl)lysine. 2-Methylpropanoyl-CoA + Enzyme N6-(dihydrolipoyl)lysine <=> CoA + [Dihydrolipoyllysine-residue (2-methylpropanoyl)transferase] S-(2-methylpropanoyl)dihydrolipoyllysine (R02662, EC 2.3.1.168). Catalysed by 2-oxoisovalerate dehydrogenase E2 component (dihydrolipoyl transacylase): Dbct.
- 2-Methylpropanoyl-CoA => 2-Methylprop-2-enoyl-CoA. 2-Methylpropanoyl-CoA + Acceptor <=> 2-Methylprop-2-enoyl-CoA + Reduced acceptor (R02661, EC 1.3.8.1, 1.3.8.5, 1.3.8.7). Catalysed by butyryl-CoA dehydrogenase: Arc42, 138715216; acyl-CoA dehydrogenase: 138713160, 138713161, 138713163, 138713165, 138713166; short-chain 2-methylacyl-CoA dehydrogenase: 138696608, 138696609.
- 2-Methylprop-2-enoyl-CoA => (S)-3-Hydroxyisobutyryl-CoA. 2-Methylprop-2-enoyl-CoA + H2O <=> (S)-3-Hydroxyisobutyryl-CoA (R04224, EC 4.2.1.17). Catalysed by enoyl-CoA hydratase: 138701724, 138701725, 138705961, 138705962; enoyl-CoA hydratase / long-chain 3-hydroxyacyl-CoA dehydrogenase: Mtpalpha.
- (S)-3-Hydroxyisobutyryl-CoA => (S)-3-Hydroxyisobutyrate. (S)-3-Hydroxyisobutyryl-CoA + H2O <=> CoA + (S)-3-Hydroxyisobutyrate (R05064, EC 3.1.2.4). Catalysed by 3-hydroxyisobutyryl-CoA hydrolase: Hibch (138701545).
- (S)-3-Hydroxyisobutyrate <=> (S)-Methylmalonate semialdehyde. (S)-3-Hydroxyisobutyrate + NAD+ <=> (S)-Methylmalonate semialdehyde + NADH + H+ (R05066, EC 1.1.1.31). Catalysed by 3-hydroxyisobutyrate dehydrogenase: 138703531.
- (S)-Methylmalonate semialdehyde => Methylmalonate. (S)-Methylmalonate semialdehyde + NAD+ + H2O <=> Methylmalonate + NADH + H+ (R03869, EC 1.2.1.3). Catalysed by aldehyde dehydrogenase (NAD+): 138701584, 138701756, Aldh (138707925), 138709088; aldehyde dehydrogenase family 7 member A1: Aldh7A1 (138691902).
- Methylmalonate => (R)-Methylmalonyl-CoA. Methylmalonate + CoA + ATP <=> (R)-Methylmalonyl-CoA + AMP + Diphosphate (R03383, EC 6.2.1.-). Catalysed by malonyl-CoA/methylmalonyl-CoA synthetase: 138695797, 138695798.
- 3-Methylcrotonyl-CoA <=> 3-Hydroxyisovaleryl-CoA. 3-Hydroxyisovaleryl-CoA <=> 3-Methylcrotonyl-CoA + H2O (R04137, EC 4.2.1.17). Catalysed by enoyl-CoA hydratase: 138701724, 138701725, 138705961, 138705962; enoyl-CoA hydratase / long-chain 3-hydroxyacyl-CoA dehydrogenase: Mtpalpha.
- Acetoacetate <=> Acetoacetyl-CoA. Succinyl-CoA + Acetoacetate <=> Succinate + Acetoacetyl-CoA (R00410, EC 2.8.3.5). Catalysed by 3-oxoacid CoA-transferase: SCOT (138694762).
- L-Valine <=> 3-Methyl-2-oxobutanoic acid. L-Valine + 2-Oxoglutarate <=> 3-Methyl-2-oxobutanoic acid + L-Glutamate (R01214, EC 2.6.1.42). Catalysed by branched-chain amino acid aminotransferase: Bcat.
- (R)-3-Amino-2-methylpropanoate <=> 2-Methyl-3-oxopropanoate. (R)-3-Amino-2-methylpropanoate + Pyruvate <=> 2-Methyl-3-oxopropanoate + L-Alanine (R02050, EC 2.6.1.40). Catalysed by alanine-glyoxylate transaminase / (R)-3-amino-2-methylpropionate-pyruvate transaminase: 138703792.
- 2-Methyl-3-oxopropanoate => Propanoyl-CoA. 2-Methyl-3-oxopropanoate + CoA + NAD+ <=> Propanoyl-CoA + CO2 + NADH + H+ (R00922, EC 1.2.1.27). Catalysed by malonate-semialdehyde dehydrogenase (acetylating) / methylmalonate-semialdehyde dehydrogenase: 138710722.
- L-Isoleucine <=> (S)-3-Methyl-2-oxopentanoic acid. L-Isoleucine + 2-Oxoglutarate <=> (S)-3-Methyl-2-oxopentanoic acid + L-Glutamate (R02199, EC 2.6.1.42). Catalysed by branched-chain amino acid aminotransferase: Bcat.
- L-3-Aminoisobutanoate <=> (S)-Methylmalonate semialdehyde. L-3-Aminoisobutanoate + 2-Oxoglutarate <=> (S)-Methylmalonate semialdehyde + L-Glutamate (R04188, EC 2.6.1.22). Catalysed by 4-aminobutyrate aminotransferase / (S)-3-amino-2-methylpropionate transaminase: Gabat (138706039).

## Other genes on the map
- 138700269: hydroxyacyl-coenzyme
- 138700271: hydroxyacyl-coenzyme

## Modules complete in this genome
- Leucine degradation, leucine => acetoacetate + acetyl-CoA (M00036)
